D-ribose degradation in Pontibacillus marinus BH030004 = DSM 16465

Class: Carbohydrate metabolism. Proteins placed by automatic annotation (unreviewed entries).

Sub-pathway: D-ribose 5-phosphate from beta-D-ribopyranose
Step 1 of 2: D-ribose pyranase (EC 5.4.99.62). Genes: rbsD (N783_08725, A0A0A5GAV5)
  beta-D-ribopyranose = beta-D-ribofuranose [RHEA:25432]
Step 2 of 2: ribokinase (EC 2.7.1.15). Genes: rbsK (N783_08720, A0A0A5HXH4)
  D-ribose + ATP = D-ribose 5-phosphate + ADP + H(+) [RHEA:13697]
